Pathway: Lipopolysaccharide biosynthesis - Mycobacterium shigaense
KEGG pathway mshg00540
Organism: Mycobacterium shigaense (Prokaryotes > Bacteria > Actinomycetota > Mycobacterium)
Genes are placed on KEGG's reference pathway by orthology. The organism may not use every step.
Class: Metabolism > Glycan biosynthesis and metabolism

## Reactions
  Sedoheptulose 7-phosphate <=> D-glycero-beta-D-manno-Heptose 7-phosphate (R05645, EC 5.3.1.28). Catalysed by D-sedoheptulose 7-phosphate isomerase: gmhA (MSG_04046).
  D-glycero-beta-D-manno-Heptose 1,7-bisphosphate => D-glycero-beta-D-manno-Heptose 1-phosphate. D-glycero-beta-D-manno-Heptose 1,7-bisphosphate + H2O <=> D-glycero-beta-D-manno-Heptose 1-phosphate + Orthophosphate (R05647, EC 3.1.3.82). Catalysed by D-glycero-D-manno-heptose 1,7-bisphosphate phosphatase: gmhB (MSG_04045).
  Sedoheptulose 7-phosphate <=> D-glycero-alpha-D-manno-Heptose 7-phosphate (R09769, EC 5.3.1.28). Catalysed by D-sedoheptulose 7-phosphate isomerase: gmhA.
  D-glycero-alpha-D-manno-Heptose 7-phosphate => D-glycero-alpha-D-manno-Heptose 1,7-bisphosphate. D-glycero-alpha-D-manno-Heptose 7-phosphate + ATP <=> D-glycero-alpha-D-manno-Heptose 1,7-bisphosphate + ADP (R09770, EC 2.7.1.168). Catalysed by D-glycero-alpha-D-manno-heptose-7-phosphate kinase: MSG_04047.
  D-glycero-alpha-D-manno-Heptose 1,7-bisphosphate => D-glycero-alpha-D-manno-Heptose 1-phosphate. D-glycero-alpha-D-manno-Heptose 1,7-bisphosphate + H2O <=> D-glycero-alpha-D-manno-Heptose 1-phosphate + Orthophosphate (R09771, EC 3.1.3.83). Catalysed by D-glycero-D-manno-heptose 1,7-bisphosphate phosphatase: gmhB.
